Organism: Arachis duranensis. Proteins placed by automatic annotation (unreviewed entries).

Sub-pathway: L-homocysteine from S-adenosyl-L-homocysteine
Step 1 of 1: adenosylhomocysteinase (EC 3.13.2.1). Genes: LOC107482295 (A0A6P4CXS9), LOC107482804 (A0A6P4CY61)
  S-adenosyl-L-homocysteine + H2O = L-homocysteine + adenosine [RHEA:21708]

Pathway: L-homocysteine biosynthesis (amino-acid biosynthesis) in Arachis duranensis.
